Organism: Tarenaya hassleriana
Source: PlantRegMap (part 5 of 5)
Method: promoter scan with the factor's binding motif, no further support

Genes with the motif in their promoter, continued:
LOC104812214, LOC104810641, LOC104808352, LOC104806391, LOC104804923, LOC104823831, LOC104808238, LOC104808592, LOC104798446, LOC104809213, LOC104825572, LOC104799838, LOC104810187, LOC104813673, LOC104804062, LOC104802067, LOC104806092, LOC104798747, LOC104806820, LOC104826268, LOC104798470, LOC104809813, LOC104821754, LOC104812461, LOC104819714,
LOC104807208, LOC104812949, LOC104819353, LOC104820375, LOC104800995, LOC104821011, LOC104813859, LOC104812974, LOC104817505, LOC104812592, LOC104803648, LOC104810219, LOC104825616, LOC104806448, LOC104817294, LOC104802486, LOC104800991, LOC104815513, LOC104810697, LOC104807299, LOC104827634, LOC104801496, LOC104803063, LOC104814968, LOC104806680,
LOC104803775, LOC104818329, LOC104807506, LOC104819613, LOC104805152, LOC104806924, LOC104815424, LOC104822037, LOC104819743, LOC104824689, LOC104810655, LOC104806568, LOC104823938, LOC104815259, LOC104799787, LOC104800097, LOC104803171, LOC104820365, LOC104799147, LOC104812159, LOC104810179, LOC104814936, LOC104813626, LOC104800857, LOC104801583,
LOC104810091, LOC104817849, LOC104827512, LOC104823917, LOC104805337, LOC104811229, LOC104807810, LOC104811081, LOC104817138, LOC104822407, TRNAQ-UUG, LOC104810836, LOC104822525, LOC104826889, LOC104818221, LOC104824508, LOC104816894, LOC104811983, LOC104826319, LOC104806152, LOC104802606, LOC104825841, LOC104824206, LOC104822138, LOC104805672,
LOC104816006, LOC104803524, LOC104806556, LOC104824198, LOC104811994, LOC104808060, LOC104816734, LOC104814614, LOC104825629, LOC104813906, LOC104813977, LOC104805006, LOC104809110, LOC104816698, LOC104816821, LOC104811377, LOC104816831, LOC104812000, LOC104802643, LOC104824099, LOC104807054, LOC104806932, LOC104819827, LOC104814241, LOC104814290,
LOC104813973, LOC104804324, LOC104801162, LOC104799434, LOC104804885, LOC104827340, LOC104821475, LOC104817197, LOC104804512, LOC104800933, LOC104813746, LOC104821159, LOC104825387, LOC104802705, LOC104807203, LOC104819262, LOC104809887, LOC104826701, LOC104799096, LOC104805623, LOC104814038, LOC104812541, LOC104806219, LOC104815845, LOC104811034,
LOC104821847, LOC104819218, LOC104819644, LOC104799229, LOC104809242, LOC104827079, LOC104823360, LOC104807748, LOC104800347, LOC104805112, LOC104827642, LOC104815027, LOC104812054, LOC104811978, LOC104820197, LOC104810421, LOC104806218, LOC104803241, LOC104821086, LOC104816068, LOC104806439, LOC104818862, LOC104801468, LOC104799004, LOC104802300,
LOC104826391, LOC104821212, LOC104808933, LOC104801592, LOC104818871, LOC104821787, LOC104800244, LOC104803839, LOC104822187, LOC104820694, LOC104822111, LOC104826836, LOC104820206, LOC104804812, LOC104800424, LOC104798748, LOC104821383, LOC104818258, LOC104814126, LOC104825972, LOC104826452, LOC104822044, LOC104814570, LOC104816826, LOC104818762,
LOC104803940, LOC104806769, LOC104824845, LOC104802504, LOC104808524, LOC104812163, LOC104823069, LOC104798625, LOC104810817, LOC104802525, LOC104802472, LOC104816037, LOC104812950, LOC104808860, LOC104800412, LOC104807349, LOC104819563, LOC104809440, LOC104809910, LOC104804195, LOC104824460, LOC104799954, LOC104811395, LOC104811669, LOC104814456,
LOC104805866, LOC104819289, LOC104806706, LOC104808037, LOC104823642, LOC104815411, LOC104800393, LOC104801979, LOC104818283, LOC104805117, LOC104810956, LOC104821271, LOC104818413, LOC104815855, LOC104823946, LOC104798812, LOC104825529, LOC104815464, LOC104816366, LOC104809610, LOC104817162, LOC104808854, LOC104822739, LOC104819697, LOC104799267,
LOC104805763, LOC104811896, LOC104810292, LOC104806603, LOC104818729, LOC104822598, LOC104817343, LOC104825557, LOC104800652, LOC104810822, LOC104810196, LOC104815769, LOC104822055, LOC104811719, LOC104824364, LOC104808445, LOC104816610, LOC104824241, LOC104809260, LOC104822421, LOC104827539, LOC104823799, LOC104799085, LOC104813188, LOC104798979,
LOC104809274, LOC104808206, LOC104822292, LOC104825589, LOC104807561, LOC104811780, LOC104818931, LOC104808266, LOC104823629, LOC104807009, TRNAF-GAA, LOC104808562, LOC104826415, LOC104805571, LOC104815967, LOC104813560, LOC104818199, LOC104811554, LOC104827687, LOC104826930, LOC104821889, LOC104801391, LOC104810344, LOC104804253, LOC104815991,
LOC104805309, LOC104799638, LOC104817186, LOC104799957, LOC104819783, LOC104798753, LOC104825702, LOC104815320, LOC104813431, LOC104800868, LOC104827414, LOC104809758, LOC104814516, LOC104821995, LOC104810416, LOC104826217, LOC104808057, LOC104811490, LOC104817974, LOC104812378, LOC104808541, LOC104821054, LOC104801364, LOC104813610, LOC104826390,
LOC104799045, LOC104818040, LOC104827584, LOC104807159, LOC104798745, LOC104806904, LOC104799128, LOC104820091, LOC104813362, LOC104817336, LOC104826620, LOC104804926, LOC104813943, LOC104815790, LOC104819241, LOC104799090, LOC104799746, LOC104825117, LOC104821688, LOC104818554, LOC104808315, LOC104826910, LOC104807580, LOC104812683, LOC104808177,
LOC104822699, LOC104814003, LOC104812970, LOC104820713, LOC104798569, LOC104799146, LOC104808789, LOC104805185, LOC104824921, LOC104819678, LOC104807329, LOC104818882, LOC104821458, LOC104812469, LOC104812849, LOC104811986, LOC104817994, LOC104815383, LOC104811382, LOC104816469, LOC104816459, LOC104823321, LOC104809122, LOC104817062, LOC104816336,
LOC104812987, LOC104810357, LOC104803466, LOC104814639, LOC104805249, LOC104814976, LOC104806804, LOC104809795, TRNAW-CCA, LOC104808743, LOC104813063, LOC104807079, LOC104809001, LOC104816409, LOC104817571, LOC104822413, LOC104808032, LOC104802883, LOC104820850, LOC104817938, LOC104804917, LOC104827354, LOC104811500, LOC104811761, LOC104807965,
LOC104806717, LOC104804134, LOC104815651, LOC104811799, LOC104812769, LOC104825071, LOC104811089, LOC104823870, LOC104801742, LOC104807760, LOC104816442, LOC104827464, LOC104825875, LOC104801688, LOC104826541, LOC104821777, LOC104803487, LOC104809710, LOC104825082, LOC104817428, LOC104820920, LOC104808840, LOC104825526, LOC104821978, LOC104811367,
LOC104825762, LOC104824714, LOC104816693, LOC104826607, LOC104808438, LOC104806536, LOC104827183, LOC104801538, LOC104799545, LOC104818770, LOC104819505, LOC104805204, LOC104810211, LOC104814169, LOC104823428, LOC104814644, LOC104814294, LOC104806074, LOC104812215, LOC104806511, LOC104809365, LOC104806387, LOC104801078, LOC104821858, LOC104801113,
LOC104821819, LOC104810345, LOC104800368, LOC104826333, LOC104818979, LOC104805075, LOC104816496, LOC104805902, LOC104810885, LOC104817442, LOC104811237, LOC104800159, LOC104812537, LOC104799649, LOC104816344, LOC104825949, LOC104806254, LOC104809046, LOC104803967, LOC104820749, LOC104822712, LOC104800935, LOC104813184, LOC104811100, LOC104816463,
LOC104826183, LOC104808430, LOC104799639, LOC104820144, LOC104799600, LOC104798513, LOC104809653, LOC104818883, LOC104822574, LOC104802213, LOC104812906, LOC104814945, LOC104821993, LOC104806411, LOC104799231, LOC104808965, LOC104798973, LOC104804581, LOC104810526, LOC104808947, LOC104822085, LOC104825464, LOC104826736, LOC104809892, LOC104799317,
LOC104807930, LOC104819935, LOC104823972, LOC104823262, LOC104818623, LOC104826851, LOC104810489, LOC104811853, LOC104822742, LOC104799721, LOC104808955, LOC104825115, LOC104805043, LOC104817335, LOC104822486, LOC104801292, LOC104821860, LOC104804088, LOC104802196, LOC104824497, LOC104815578, LOC104803652, LOC104798953, LOC104823194, LOC104818857,
LOC104814927, LOC104824351, LOC104810901, LOC104822594, LOC104817213, LOC104807511, LOC104813914, LOC104805694, LOC104825741, LOC104801442, LOC104811995, LOC104812543, LOC104809947, LOC104815743, LOC104824300, LOC104815508, LOC104822619, LOC104802693, LOC104814656, LOC104814013, LOC104801993, LOC104827020, LOC104804540, LOC104804862, LOC104813516,
LOC104801492, LOC104815049, LOC104811190, LOC104800413, LOC104808270, LOC104811891, LOC104798629, LOC104826548, LOC104804850, LOC104801886, LOC104826119, LOC104822277, LOC104806247, LOC104804648, LOC104808825, LOC104813397, LOC104826516, LOC104811578, LOC104821923, LOC104800064, LOC104802466, LOC104815474, LOC104819584, LOC104821061, LOC104816763,
LOC104801685, LOC104812598, LOC104813834, LOC104807036, LOC104816434, LOC104816181, LOC104820535, LOC104805067, LOC104801588, LOC104798630, LOC104802341, LOC104800541, LOC104805629, LOC104822589, LOC104802232, LOC104816635, LOC104825767, LOC104810316, LOC104818445, LOC104807583, LOC104803170, LOC104819868, LOC104816367, LOC104820090, LOC104821885,
LOC104816587, LOC104819941, LOC104822255, LOC104815155, LOC104818292, LOC104818003, LOC104810975, LOC104819255, LOC104827008, LOC104802725, LOC104817468, LOC104824885, LOC104818984, LOC104802554, LOC104815874, LOC104811269, LOC104805824, LOC104811275, LOC104799965, LOC104815270, LOC104819693, LOC104807212, LOC104814458, LOC104801381, LOC104811270,
LOC104803602, LOC104825848, LOC104822290, LOC104799071, LOC104812165, LOC104824598, LOC104819992, LOC104801007, LOC104825809, LOC104805812, LOC104812339, LOC104815791, LOC104825203, LOC104827137, LOC104809835, LOC104815418, LOC104815359, LOC104817799, LOC104798893, LOC104812186, LOC104822998, LOC104821557, LOC104814816, LOC104820441, LOC104814144,
LOC104816590, LOC104804361, LOC104811127, LOC104823613, LOC104799674, LOC104801971, LOC104807249, LOC104819647, LOC104815668, LOC104811643, LOC104823482, LOC104801249, LOC104819040, LOC104810700, LOC104799624, LOC104807689, LOC104824111, LOC104805422, LOC104813195, LOC104812569, LOC104810755, LOC104802925, LOC104822254, LOC104806687, LOC104825164,
LOC104827629, LOC104799478, LOC104809562, LOC104824838, LOC104814019, LOC104803265, LOC104821844, LOC104819220, LOC104803046, LOC104805314, LOC104805230, LOC104814830, LOC104818998, LOC104801411, LOC104818323, LOC104799460, LOC104814998, LOC104806880, LOC104818171, LOC104800588, LOC104803230, LOC104812842, LOC104810139, LOC104819899, LOC104817666,
LOC104801812, LOC104825982, LOC104800152, LOC104812564, LOC104816951, LOC104805521, LOC104806252, LOC104798388, LOC104822434, LOC104810069, LOC104820296, LOC104802561, LOC104801526, LOC104803841, LOC104809361, LOC104822328, LOC104805878, LOC104806417, LOC104814757, LOC104798472, LOC104802748, LOC104814680, LOC104809611, LOC104815997, LOC104816893,
LOC104802077, LOC104813114, LOC104813298, LOC104804801, LOC104802277, LOC104822348, LOC104804232, LOC104819537, LOC104805488, LOC104805893, LOC104804697, LOC104823792, LOC104799182, LOC104804532, LOC104821349, LOC104811728, LOC104805547, LOC104823033, LOC104808996, LOC104801593, LOC104807319, LOC104821970, LOC104818769, LOC104799549, LOC104811905,
LOC104816969, LOC104821708, LOC104827287, LOC104825063, LOC104808424, LOC104814071, LOC104805863, LOC104805927, LOC104807487, LOC104809588, LOC104805297, LOC104809702, LOC104806304, LOC104810752, LOC104814420, LOC104815224, LOC104818704, LOC104810711, LOC104825255, LOC104807820, LOC104802328, LOC104802110, LOC104827025, LOC104803202, LOC104823078,
LOC104802372, LOC104819088, LOC104816550, LOC104816853, LOC104820582, LOC104809118, LOC104817447, LOC104811915, LOC104812191, LOC104814703, LOC104818459, LOC104822143, LOC104820228, LOC104813534, LOC104802430, LOC104807977, LOC104826432, LOC104813636, LOC104817212, LOC104807528, LOC104811635, LOC104802896, LOC104808058, LOC104800829, LOC104805159,
LOC104815467, LOC104799119, LOC104822658, LOC104826994, LOC104808878, LOC104825131, LOC104824925, LOC104815091, LOC104803606, LOC104822483, LOC104819445, LOC104821683, LOC104820651, LOC104823706, LOC104811048, LOC104818687, LOC104817086, LOC104816747, LOC104823802, LOC104813980, LOC104814814, LOC104811894, LOC104807605, LOC104801757, LOC104818341,
LOC104814636, LOC104817743, LOC104815909, LOC104808207, LOC104817820, LOC104799586, LOC104810657, LOC104827016, LOC104800833, LOC104815585, LOC104819933, LOC104825150, LOC104816836, LOC104817555, LOC104798657, LOC104799640, LOC104811051, LOC104807027, LOC104806368, LOC104805821, LOC104820813, LOC104798395, LOC104806137, LOC104827501, LOC104822974,
LOC104798714, LOC104804693, LOC104803704, LOC104818808, LOC104808453, LOC104817352, LOC104798926, LOC104817569, LOC104810979, LOC104824154, LOC104808219, LOC104812341, LOC104827622, LOC104811399, LOC104807515, LOC104798476, LOC104824917, LOC104823724, LOC104812664, LOC104820849, LOC104800737, LOC104824006, LOC104827665, LOC104821943, LOC104825634,
LOC104825967, LOC104811775, LOC104812591, LOC104808013, LOC104803722, LOC104809128, LOC104809145, LOC104817334, LOC104815559, LOC104809995, LOC104813877, LOC104805465, LOC104807057, LOC104818738, LOC104808201, LOC104823010, LOC104819672, LOC104826788, LOC104821306, LOC104800010, LOC104824973, LOC104809400, LOC104814670, LOC104803022, LOC104823070,
LOC104806289, LOC104820709, LOC104815245, LOC104802022, LOC104799980, LOC104815189, LOC104811006, LOC104822767, LOC104806302, LOC104808657, LOC104817977, LOC104813051, LOC104821074, LOC104819980, LOC104813262, LOC104826874, LOC104807422, LOC104799069, LOC104823919, LOC104818834, LOC104823858, LOC104799270, LOC104800864, LOC104816508, LOC104812938,
LOC104827175, LOC104800226, LOC104802885, LOC104811708, LOC104819412, LOC104803438, LOC104803543, LOC104810621, LOC104814991, LOC104803081, LOC104809513, LOC104805642, LOC104823206, LOC104814480, LOC104820987, LOC104810933, LOC104810106, LOC104805011, LOC104805442, LOC104813318, LOC104827628, LOC104817561, LOC104799652, LOC104806082, LOC104819774,
LOC104820649, LOC104820565, LOC104809744, LOC104803676, LOC104809413, LOC104807840, LOC104803546, LOC104798774, LOC104808620, LOC104808938, LOC104827717, LOC104814698, LOC104815043, LOC104799869, LOC104800730, LOC104804805, LOC104817570, LOC104813392, LOC104804236, LOC104827752, LOC104818766, LOC104818112, LOC104812350, LOC104807916, LOC104803900,
LOC104804706, LOC104819730, LOC104819124, LOC104814096, LOC104804883, LOC104814342, LOC104816349, LOC104822835, LOC104803439, LOC104799408, LOC104813816, LOC104813608, LOC104798412, LOC104811680, LOC104803374, LOC104817598, LOC104802738, LOC104820656, LOC104819662, LOC104819813, LOC104825664, LOC104816768, LOC104812770, LOC104804356, LOC104811416,
LOC104802434, LOC104819058, LOC104823380, LOC104800741, LOC104813040, LOC104823707, LOC104799102, LOC104824594, LOC104820757, LOC104813146, LOC104819046, LOC104813615, LOC104809907, LOC104801937, LOC104807182, LOC104811653, LOC104803667, LOC104798982, LOC104822906, LOC104823531, LOC104819279, LOC104824127, LOC104798699, LOC104802953, LOC104800807,
LOC104825048, LOC104813963, LOC104814825, LOC104806792, LOC104802920, LOC104806900, LOC104812359, LOC104826132, LOC104822284, LOC104800785, LOC104800907, LOC104819382, LOC104817260, LOC104814558, LOC104813506, LOC104816752, LOC104808213, LOC104810920, LOC104798734, LOC104804002, LOC104816106, LOC104810539, LOC104825806, LOC104809912, LOC104822816,
LOC104827667, LOC104808959, LOC104807399, LOC104804854, LOC104812361, LOC104798582, LOC104812380, LOC104809328, LOC104819115, LOC104811514, LOC104806841, LOC104818170, LOC104817676, LOC104811150, LOC104806943, LOC104822986, LOC104821104, LOC104826723, LOC104823759, LOC104810623, LOC104813456, LOC104820068, LOC104821897, LOC104809957, LOC104822088,
LOC104810679, LOC104805147, LOC104818771, LOC104814807, LOC104809878, LOC104824617, LOC104798744, LOC104824536, LOC104820614, LOC104820771, LOC104803945, LOC104808656, LOC104813244, LOC104825899, LOC104798627, LOC104818460, LOC104822274, LOC104807996, LOC104803693, LOC104825317, LOC104805603, LOC104811059, LOC104814407, LOC104802670, LOC104801022,
LOC104824237, LOC104818326, LOC104807360, LOC104801009, LOC104823092, LOC104805727, LOC104803274, LOC104824983, LOC104814043, LOC104801914, LOC104808209, LOC104806746, LOC104802145, LOC104817721, LOC104807635, LOC104810675, LOC104802388, LOC104801769, LOC104807866, LOC104803199, LOC104820220, LOC104799557, LOC104815097, LOC104818664, LOC104824869,
LOC104824227, LOC104812442, LOC104806611, LOC104822286, LOC104804810, LOC104823836, LOC104806496, LOC104818799, LOC104800091, LOC104804912, LOC104820141, LOC104822558, LOC104819566, LOC104812110, LOC104815089, LOC104818009, LOC104807869, LOC104802179, LOC104821758, LOC104806530, LOC104823469, LOC104811910, LOC104825474, LOC104827355, LOC104804612,
LOC104818001, LOC104817221, LOC104824802, LOC104812258, LOC104821703, LOC104812878, LOC104826796, LOC104823771, LOC104820049, LOC104822314, LOC104814841, LOC104811597, LOC104800950, LOC104820059, LOC104827154, LOC104811206, LOC104811656, LOC104808263, LOC104802898, LOC104813469, LOC104806303, LOC104801176, LOC104816861, LOC104815745, LOC104821823,
LOC104821939, LOC104824215, LOC104806326, LOC104819035, LOC104803045, LOC104798450, LOC104805822, LOC104799418, LOC104817412, LOC104818676, LOC104821092, LOC104821376, LOC104807180, LOC104809059, LOC104810710, LOC104824731, LOC104804746, LOC104822024, LOC104806958, LOC104815009, LOC104801741, LOC104812381, LOC104807743, LOC104805531, LOC104817677,
LOC104810388, LOC104816061, LOC104802909, LOC104798578, LOC104817756, LOC104800924, LOC104822581, LOC104818360, LOC104803526, LOC104821841, LOC104817234, LOC104798458, LOC104816507, LOC104806968, LOC104815472, LOC104812234, LOC104815872, LOC104808516, LOC104827246, LOC104798661, LOC104814578, LOC104820978, LOC104815036, LOC104814669, LOC104815911,
LOC104823248, LOC104820274, LOC104811558, LOC104807543, LOC104799836, LOC104811521, LOC104808831, LOC104810715, LOC104822401, LOC104818296, LOC104821707, LOC104821691, LOC104808168, LOC104822935, LOC104804326, LOC104825649, LOC104825188, LOC104821012, LOC104805363, LOC104813735, LOC104807274, LOC104802665, LOC104818305, LOC104813131, LOC104822013,
LOC104807364, LOC104827087, LOC104818452, LOC104815336, LOC104826524, LOC104800121, LOC104806552, LOC104819404, LOC104826728, LOC104805464, LOC104824494, LOC104823751, LOC104808414, LOC104820928, LOC104798662, LOC104812177, LOC104823096, LOC104810050, LOC104822330, LOC104805973, LOC104826258, LOC104803857, LOC104802900, LOC104805511, LOC104801131,
LOC104819387, LOC104803818, LOC104827158, LOC104820723, LOC104801981, LOC104809386, LOC104824994, LOC104804363, LOC104801106, LOC104826777, LOC104826122, LOC104803921, LOC104824428, LOC104801142, LOC104817423, LOC104815848, LOC104798711, LOC104806850, LOC104809883, LOC104818177, LOC104809839, LOC104808627, LOC104801303, LOC104813316, LOC104800382,
LOC104809948, LOC104807015, LOC104806965, LOC104822197, LOC104805001, LOC104822628, LOC104824168, LOC104812332, LOC104819178, LOC104806575, LOC104825410, LOC104822579, LOC104806199, LOC104820605, LOC104803755, LOC104805758, LOC104812634, LOC104819210, LOC104822703, LOC104824914, LOC104823614, LOC104818679, LOC104826643, LOC104799175, LOC104806593,
LOC104801124, LOC104820750, LOC104814544, LOC104816049, LOC104822259, LOC104808077, LOC104805569, LOC104815133, LOC104807824, LOC104825505, LOC104817868, LOC104806868, LOC104806355, LOC104826808, LOC104800442, LOC104814152, LOC104821106, LOC104807650, LOC104807094, LOC104808683, LOC104801014, LOC104824483, LOC104802632, LOC104803845, LOC104814999,
LOC104820404, LOC104812142, LOC104813733, LOC104827285, LOC104799952, LOC104799730, LOC104820436, LOC104823064, LOC104803058, LOC104821008, LOC104822625, LOC104808795, LOC104815889, LOC104807596, LOC104821016, LOC104807518, LOC104822177, LOC104820498, LOC104805671, LOC104811179, LOC104817998, LOC104803098, LOC104821100, LOC104807276, LOC104823898,
LOC104801405, LOC104813039, LOC104809787, LOC104818513, LOC104810954, LOC104803467, LOC104816559, LOC104821427, LOC104814086, LOC104805526, LOC104820902, LOC104805151, LOC104813978, LOC104815214, LOC104819226, LOC104810080, LOC104817474, LOC104802007, LOC104817459, LOC104816909, LOC104808754, LOC104805937, LOC104813691, LOC104809408, LOC104813118,
LOC104803577, LOC104815446, LOC104821699, LOC104813663, LOC104822524, LOC104803530, LOC104821096, LOC104815978, LOC104820400, LOC104805183, LOC104811718, LOC104822936, LOC104803721, LOC104810503, LOC104826805, LOC104814239, LOC104812344, LOC104813145, LOC104821972, LOC104825512, LOC104802502, LOC104824926, LOC104816779, LOC104818104, LOC104811723,
LOC104825694, LOC104825084, LOC104813830, LOC104814450, LOC104798954, LOC104825382, LOC104819670, LOC104798899, LOC104815086, LOC104811886, LOC104822993, LOC104803793, LOC104808616, LOC104818123, LOC104810948, LOC104798517, LOC104819025, LOC104827135, LOC104802115, LOC104825001, LOC104822352, LOC104820502, LOC104826689, LOC104806244, LOC104823017,
LOC104824422, LOC104813253, LOC104820802, LOC104819227, LOC104807550, LOC104819034, LOC104805769, LOC104819664, LOC104821602, LOC104815949, LOC104809806, LOC104807661, LOC104822516, LOC104826828, LOC104816667, LOC104815912, LOC104798532, LOC104805443, LOC104798647, LOC104827146, LOC104803137, LOC104823812, LOC104799976, LOC104823872, LOC104821094,
LOC104807807, LOC104802615, LOC104808784, LOC104823882, LOC104818518, LOC104822856, LOC104813627, LOC104827210, LOC104813477, LOC104820990, LOC104798608, LOC104802806, LOC104816630, LOC104804064, LOC104815938, LOC104813245, LOC104809856, LOC104821790, LOC104808399, LOC104822002, LOC104812561, LOC104802848, LOC104805321, LOC104806154, LOC104815561,
LOC104826180, LOC104826363, LOC104801843, LOC104805429, LOC104827487, LOC104813857, LOC104811414, LOC104825647, LOC104818155, LOC104806130, LOC104806141, LOC104825246, LOC104809302, LOC104819615, LOC104825230, LOC104807430, LOC104826621, LOC104824521, LOC104812800, LOC104823144, LOC104822008, LOC104819170, LOC104821336, LOC104809592, LOC104807964,
LOC104810492, LOC104827641, LOC104809391, LOC104805024, LOC104800375, LOC104799872, LOC104807425, LOC104798789, LOC104822937, LOC104808320, LOC104812149, LOC104814164, LOC104816444, LOC104809099, LOC104815451, LOC104805865, LOC104803269, LOC104825481, LOC104825975, LOC104807591, LOC104816766, LOC104820836, LOC104824426, LOC104823384, LOC104803420,
LOC104827308, LOC104823864, LOC104823077, LOC104807017, LOC104824123, LOC104809482, LOC104816575, LOC104815510, LOC104825504, LOC104810786, LOC104807400, LOC104823431, LOC104815856, LOC104812208, LOC104823562, LOC104805957, LOC104808682, LOC104821563, LOC104821681, LOC104814073, LOC104819219, LOC104798581, LOC104812434, LOC104815380, LOC104821755,
LOC104825988, LOC104818867, LOC104827579, LOC104826852, LOC104822656, LOC104821038, LOC104814098, LOC104809316, LOC104821280, LOC104798328, LOC104808483, LOC104814880, LOC104809582, LOC104800481, LOC104819282, LOC104805541, LOC104821738, LOC104814072, LOC104813247, LOC104811074, LOC104814207, LOC104807504, LOC104799409, LOC104800170, LOC104812961,
LOC104809923, LOC104801990, LOC104819557, LOC104808295, LOC104825936, LOC104816691, LOC104826417, LOC104810727, LOC104825392, LOC104820868, LOC104804316, LOC104807787, LOC104818647, LOC104813277, LOC104818012, LOC104823556, LOC104807416, LOC104816966, LOC104807785, LOC104801968, LOC104803007, LOC104808303, LOC104813452, LOC104800372, LOC104803141,
LOC104826735, LOC104814030, LOC104826677, LOC104802343, LOC104807316, LOC104827341, LOC104801782, LOC104809049, LOC104817740, LOC104812463, LOC104809240, LOC104823529, LOC104811046, LOC104825862, LOC104801852, LOC104827101, LOC104811358, LOC104806658, LOC104811447, LOC104809911, LOC104813655, LOC104814503, LOC104818753, LOC104814982, LOC104820432,
LOC104800286, LOC104819929, LOC104820127, LOC104816472, LOC104805138, LOC104799563, LOC104801841, LOC104812496, LOC104825109, LOC104821111, LOC104810701, LOC104822122, LOC104814812, LOC104818673, LOC104807413, LOC104824571, LOC104807018, LOC104799249, LOC104823641, LOC104826776, LOC104811223, LOC104817615, LOC104815393, LOC104825035, LOC104811734,
LOC104807643, LOC104812016, LOC104808225, LOC104808067, LOC104801337, LOC104802928, LOC104808781, LOC104824575, LOC104816593, LOC104802420, LOC104800700, LOC104803111, LOC104809485, LOC104808537, LOC104803209, LOC104815926, LOC104820276, LOC104814145, LOC104820606, LOC104827397, LOC104825144, LOC104799612, LOC104804530, LOC104820769, LOC104798572,
LOC104819780, LOC104803732, LOC104802541, LOC104803993, LOC104824191, LOC104806756, LOC104805661, LOC104806886, LOC104805098, LOC104812242, LOC104812898, LOC104801710, LOC104827116, LOC104817472, LOC104815625, LOC104800745, LOC104808762, LOC104812336, LOC104825756, LOC104802786, LOC104804217, LOC104819187, LOC104801189, LOC104809464, LOC104802113,
LOC104806985, LOC104800766, LOC104800158, LOC104807322, LOC104808992, LOC104802186, LOC104815569, LOC104810302, LOC104827425, LOC104821136, LOC104804914, LOC104810583, LOC104814330, LOC104799626, LOC104827597, LOC104825950, LOC104808995, LOC104824539, LOC104801067, LOC104820497, LOC104820658, LOC104825940, LOC104812990, LOC104805693, LOC104807999,
LOC104825296, LOC104804343, LOC104812452, LOC104823937, LOC104813799, LOC104814214, LOC104819105, LOC104806720, LOC104800585, LOC104822100, LOC104821047, LOC104804594, LOC104800049, LOC104813559, LOC104821452, LOC104805801, LOC104826564, LOC104812818, LOC104819843, LOC104803535, LOC104817593, LOC104805214, LOC104808974, LOC104821990, LOC104813314,
LOC104812223, LOC104820804, LOC104813761, LOC104800102, LOC104818066, LOC104826952, LOC104812014, LOC104808293, LOC104819660, LOC104799322, LOC104810827, LOC104799496, LOC104805849, LOC104816225, LOC104825334, LOC104812384, LOC104809359, LOC104814709, LOC104819978, LOC104804473, LOC104818737, LOC104818619, LOC104827089, LOC104809227, LOC104827108,
LOC104818705, LOC104813144, LOC104821650, LOC104827333, LOC104802334, LOC104827659, LOC104826361, LOC104809201, LOC104825581, LOC104823955, LOC104801187, LOC104803409, LOC104824209, LOC104817452, LOC104799318, LOC104811004, LOC104805928, LOC104817365, LOC104812247, LOC104805336, LOC104817683, LOC104819973, LOC104820119, LOC104826473, LOC104801184,
LOC104818707, LOC104807526, LOC104809114, LOC104826413, LOC104799876, LOC104818524, LOC104809596, LOC104806216, LOC104817898, LOC104826795, LOC104826468, LOC104805580, LOC104817040, LOC104800631, LOC104798622, LOC104821511, LOC104821931, LOC104799204, LOC104816612, LOC104812614, LOC104827528, LOC104809252, LOC104817521, LOC104827443, LOC104818638,
LOC104820471, LOC104826325, LOC104814181, LOC104823260, LOC104824025, LOC104814981, LOC104804618, LOC104808669, LOC104806971, LOC104821154, LOC104814831, LOC104816035, LOC104807682, LOC104801568, LOC104809507, LOC104819564, LOC104823850, LOC104818225, LOC104819440, LOC104818300, LOC104800042, LOC104803456, LOC104826492, LOC104827624, LOC104810871,
LOC104816783, LOC104827075, LOC104815251, LOC104804737, LOC104800104, LOC104811191, LOC104824900, LOC104814659, LOC104823034, LOC104807315, LOC104813786, LOC104816811, LOC104823537, LOC104805755, LOC104803753, LOC104814247, LOC104821240, LOC104798589, LOC104802165, LOC104817491, LOC104810615, LOC104822296, LOC104802524, LOC104814211, LOC104807262,
LOC104819598, LOC104802414, LOC104799165, LOC104806018, LOC104803505, LOC104801807, LOC104821043, LOC104826761, LOC104804065, LOC104809064, LOC104808403, LOC104821986, LOC104808846, LOC104827274, LOC104821565, LOC104808629, LOC104804694, LOC104801542, LOC104810470, LOC104822011, LOC104820777, LOC104807763, LOC104824572, LOC104809202, LOC104799884,
LOC104817882, LOC104825312, LOC104813649, LOC104825168, LOC104799131, LOC104820948, LOC104823681, LOC104822160, LOC104808128, LOC104801861, LOC104819861, LOC104822147, LOC104803455, LOC104818717, LOC104804713, LOC104822218, LOC104802658, LOC104809196, LOC104827730, LOC104818517, LOC104820363, LOC104819627, LOC104802977, LOC104823893, LOC104799903,
LOC104813690, LOC104812486, LOC104824182, LOC104801604, LOC104799127, LOC104808786, LOC104803378, LOC104803784, LOC104799684, LOC104814076, LOC104818217, LOC104820683, LOC104826272, LOC104816085, LOC104800373, LOC104798643, LOC104821635, LOC104799095, LOC104803989, LOC104827081, LOC104827682, LOC104801404, LOC104827048, LOC104803646, LOC104820139,
LOC104821757, LOC104819188, LOC104818457, LOC104812618, LOC104817605, LOC104809189, LOC104824393, LOC104811109, LOC104816132, LOC104821734, LOC104819890, LOC104822566, LOC104815770, LOC104825558, LOC104820764, LOC104818047, LOC104800589, LOC104798969, LOC104798489, LOC104799823, LOC104800480, LOC104806009, LOC104818891, LOC104798410, LOC104822134,
LOC104801082, LOC104814391, LOC104821468, LOC104806139, LOC104825840, LOC104806397, LOC104804604, LOC104827275, LOC104816627, LOC104814700, LOC104807716, LOC104824558, LOC104817967, LOC104805256, LOC104819805

Regulon: LOC104802005 targets
Product: MADS-box protein SOC1-like
